L-proline biosynthesis in Ilumatobacter coccineus YM16-304

Class: Amino-acid biosynthesis. Proteins placed by automatic annotation (unreviewed entries).

Sub-pathway: L-glutamate 5-semialdehyde from L-glutamate
Step 1 of 2: glutamate 5-kinase (EC 2.7.2.11). Genes: proB (YM304_23440, A0A6C7EDF7)
  L-glutamate + ATP = L-glutamyl 5-phosphate + ADP [RHEA:14877]

Sub-pathway: L-proline from L-glutamate 5-semialdehyde
Step 1 of 1: pyrroline-5-carboxylate reductase (EC 1.5.1.2). Genes: proC (YM304_37880, A0A6C7EDP6)
  L-proline + NADP(+) = (S)-1-pyrroline-5-carboxylate + NADPH + 2 H(+) [RHEA:14109]
  L-proline + NAD(+) = (S)-1-pyrroline-5-carboxylate + NADH + 2 H(+) [RHEA:14105]
